A KEGG organism pathway
Organism: Corynebacterium deserti (Prokaryotes > Bacteria > Actinomycetota > Corynebacterium)
Derived from the reference map by orthology, which does not show that the pathway is active here.

Genes
- CDES_04415: hypothetical protein [K01934; EC 6.3.3.2]
- CDES_04250: dihydrofolate reductase [K00287; EC 1.5.1.3]
- glyA (CDES_04855): Serine hydroxymethyltransferase [K00600; EC 2.1.2.1]
- thyA (CDES_04255): Thymidylate synthase [K00560; EC 2.1.1.45]

The pathway described above: Folate transport and metabolism - Corynebacterium deserti
KEGG pathway cdx04981
Class: Organismal Systems > Digestive system
